Fatty acid degradation - Brachybacterium vulturis
KEGG pathway brz00071
Organism: Brachybacterium vulturis (Prokaryotes > Bacteria > Actinomycetota > Brachybacterium)
Projected from a reference pathway through KEGG orthologs, so not all of it need apply to this organism.
Only part of this genome's gene assignments is listed here.
Class: Metabolism > Lipid metabolism

Reactions
- Palmitoyl-CoA => trans-Hexadec-2-enoyl-CoA. Palmitoyl-CoA + FAD <=> trans-Hexadec-2-enoyl-CoA + FADH2 (R01279, EC 1.3.3.6). Catalysed by acyl-CoA oxidase: CFK38_07030.
- Tetradecanoyl-CoA => trans-Tetradec-2-enoyl-CoA. Tetradecanoyl-CoA + FAD <=> trans-Tetradec-2-enoyl-CoA + FADH2 (R03990, EC 1.3.3.6). Catalysed by acyl-CoA oxidase: CFK38_07030.
- Lauroyl-CoA => 2-trans-Dodecenoyl-CoA. Lauroyl-CoA + FAD <=> 2-trans-Dodecenoyl-CoA + FADH2 (R03857, EC 1.3.3.6). Catalysed by acyl-CoA oxidase: CFK38_07030.
- Decanoyl-CoA => trans-Dec-2-enoyl-CoA. Decanoyl-CoA + FAD <=> trans-Dec-2-enoyl-CoA + FADH2 (R04754, EC 1.3.3.6). Catalysed by acyl-CoA oxidase: CFK38_07030.
- Octanoyl-CoA => trans-Oct-2-enoyl-CoA. Octanoyl-CoA + FAD <=> trans-Oct-2-enoyl-CoA + FADH2 (R03777, EC 1.3.3.6). Catalysed by acyl-CoA oxidase: CFK38_07030.
- Hexanoyl-CoA => trans-Hex-2-enoyl-CoA. Hexanoyl-CoA + FAD <=> trans-Hex-2-enoyl-CoA + FADH2 (R04751, EC 1.3.3.6). Catalysed by acyl-CoA oxidase: CFK38_07030.
- 3-Oxohexanoyl-CoA <=> Butanoyl-CoA + Acetyl-CoA. Acetyl-CoA + Butanoyl-CoA <=> CoA + 3-Oxohexanoyl-CoA (R01177, EC 2.3.1.9). Catalysed by acetyl-CoA C-acetyltransferase: CFK38_03640, CFK38_04475, CFK38_04770, CFK38_06305, CFK38_07040.
- Butanoyl-CoA => Crotonoyl-CoA. Butanoyl-CoA + FAD <=> FADH2 + Crotonoyl-CoA (R01175, EC 1.3.3.6). Catalysed by acyl-CoA oxidase: CFK38_07030.
- Acetoacetyl-CoA <=> Acetyl-CoA. 2 Acetyl-CoA <=> CoA + Acetoacetyl-CoA (R00238, EC 2.3.1.9). Catalysed by acetyl-CoA C-acetyltransferase: CFK38_03640, CFK38_04475, CFK38_04770, CFK38_06305, CFK38_07040.
- Hexadecanoic acid <=> Palmitoyl-CoA. ATP + Hexadecanoic acid + CoA <=> AMP + Palmitoyl-CoA + Diphosphate (R01280, EC 6.2.1.3). Catalysed by long-chain-fatty-acid---CoA ligase: CFK38_12455, CFK38_15600.
- Glutaryl-CoA => Crotonoyl-CoA. Glutaryl-CoA + FAD <=> FADH2 + Crotonoyl-CoA + CO2 (R02487, EC 1.3.8.6). Catalysed by glutaryl-CoA dehydrogenase: CFK38_03645.
- Aldehyde <=> Fatty acid. Aldehyde + NAD+ + H2O <=> Fatty acid + NADH + H+ (R00631, EC 1.2.1.3). Catalysed by aldehyde dehydrogenase (NAD+): CFK38_01390.
- Oxidized rubredoxin => Reduced rubredoxin. 2 Reduced rubredoxin + NAD+ + H+ <=> 2 Oxidized rubredoxin + NADH (R02000, EC 1.18.1.3). Catalysed by 3-phenylpropionate/trans-cinnamate dioxygenase ferredoxin reductase component: CFK38_00850, CFK38_11055.

Modules complete in this genome
- beta-Oxidation, acyl-CoA synthesis (M00086)
